Organism: Halobellus clavatus. Proteins placed by automatic annotation (unreviewed entries).

Sub-pathway: CoA from (R)-pantothenate
Step 3 of 5: phosphopantothenoylcysteine decarboxylase (EC 4.1.1.36); phosphopantothenate--cysteine ligase (CTP) (EC 6.3.2.5). Genes: coaBC (SAMN04487946_101198, A0A1H3CUN9)
  N-[(R)-4-phosphopantothenoyl]-L-cysteine + H(+) = (R)-4'-phosphopantetheine + CO2 [RHEA:16793]
  (R)-4'-phosphopantothenate + L-cysteine + CTP = N-[(R)-4-phosphopantothenoyl]-L-cysteine + CMP + diphosphate + H(+) [RHEA:19397]
Step 4 of 5: pantetheine-phosphate adenylyltransferase (EC 2.7.7.3). Genes: coaD (SAMN04487946_103248, A0A1H3F9J4)
  (R)-4'-phosphopantetheine + ATP + H(+) = 3'-dephospho-CoA + diphosphate [RHEA:19801]

Not placed at a step:
Member: 3-methyl-2-oxobutanoate hydroxymethyltransferase (EC 2.1.2.11). Genes: panB (SAMN04487946_101637, A0A1H3DKN8)
  (6R)-5,10-methylene-5,6,7,8-tetrahydrofolate + 3-methyl-2-oxobutanoate + H2O = 2-dehydropantoate + (6S)-5,6,7,8-tetrahydrofolate [RHEA:11824]
Member: 2-dehydropantoate 2-reductase (EC 1.1.1.169). Genes: SAMN04487946_101636 (A0A1H3DN06), SAMN04487946_105200 (A0A1H3GJQ4)
  (R)-pantoate + NADP(+) = 2-dehydropantoate + NADPH + H(+) [RHEA:16233]
  (R)-pantoate + NAD(+) = 2-dehydropantoate + NADH + H(+) [RHEA:61292]
Member: aspartate 1-decarboxylase (EC 4.1.1.11). Genes: mfnA (SAMN04487946_10150, A0A1H3CJL6)
  L-aspartate + H(+) = beta-alanine + CO2 [RHEA:19497]
Member: 4-phosphopantoate--beta-alanine ligase (EC 6.3.2.36). Genes: SAMN04487946_101290 (A0A1H3CZW8)
  (R)-4-phosphopantoate + beta-alanine + ATP = (R)-4'-phosphopantothenate + AMP + diphosphate + H(+) [RHEA:27930]
Member: pantoate kinase (EC 2.7.1.169). Genes: SAMN04487946_101291 (A0A1H3D0H6)
  (R)-pantoate + ATP = (R)-4-phosphopantoate + ADP + H(+) [RHEA:28246]
Member: GTP-dependent dephospho-CoA kinase (EC 2.7.1.237). Genes: SAMN04487946_101542 (A0A1H3DHI1)
  3'-dephospho-CoA + GTP = GDP + CoA + H(+) [RHEA:61156]

Pathway: coenzyme A biosynthesis (cofactor biosynthesis) in Halobellus clavatus.
